MapMan bin: Chromatin organisation > post-translational histone modification > histone deacetylation > HD1 histone deacetylase family > class-I histone deacetylase activities > SNL-HDA19 histone deacetylase complex > deacetylase component HDA19
Species: Davidia involucrata
Database: MapMan bin assignment (PLAZA 5.0)
Identifier: 12.3.2.1.1.2.1
Parent bin: Chromatin organisation > post-translational histone modification > histone deacetylation > HD1 histone deacetylase family > class-I histone deacetylase activities > SNL-HDA19 histone deacetylase complex

Genes assigned to this bin (4):
Dinv09862, Dinv38548, Dinv05519, Dinv20609
